# Alanine, aspartate and glutamate metabolism - Acropora millepora
KEGG pathway amil00250
Organism: Acropora millepora (Eukaryotes > Animals > other Eumetazoa > Cnidarians)
The steps and any description are KEGG's general ones. This genome's genes are matched to them by orthology.
Class: Metabolism > Amino acid metabolism

GABA (gamma-Aminobutyrate) shunt (module M00027, partly present):
1. L-Glutamate => 4-Aminobutanoate. Reaction R00261. No gene is listed for this step.
2. 4-Aminobutanoate <=> Succinate semialdehyde. 4-Aminobutanoate + 2-Oxoglutarate <=> Succinate semialdehyde + L-Glutamate (R01648, EC 2.6.1.19). Catalysed by 4-aminobutyrate aminotransferase / (S)-3-amino-2-methylpropionate transaminase: 114947523.
3. Succinate semialdehyde => Succinate. Succinate semialdehyde + NAD+ + H2O <=> Succinate + NADH + H+ (R00713, EC 1.2.1.24). Catalysed by succinate-semialdehyde dehydrogenase: 114976497.

Further reactions:
- L-Glutamate <=> Ammonia + 2-Oxoglutarate. L-Glutamate + NAD+ + H2O <=> 2-Oxoglutarate + Ammonia + NADH + H+ (R00243, EC 1.4.1.3). Catalysed by glutamate dehydrogenase (NAD(P)+): 114965341.
- L-Glutamine + 2-Oxoglutarate => L-Glutamate. 2 L-Glutamate + NAD+ <=> L-Glutamine + 2-Oxoglutarate + NADH + H+ (R00093, EC 1.4.1.14). Catalysed by glutamate synthase (NADH): 114954591.
- L-Glutamate <=> Ammonia + 2-Oxoglutarate. L-Glutamate + NADP+ + H2O <=> 2-Oxoglutarate + Ammonia + NADPH + H+ (R00248, EC 1.4.1.3). Catalysed by glutamate dehydrogenase (NAD(P)+): 114965341.
- L-Glutamate => L-Glutamine. ATP + L-Glutamate + Ammonia <=> ADP + Orthophosphate + L-Glutamine (R00253, EC 6.3.1.2). Catalysed by glutamine synthetase: 114976887.
- L-Glutamine => Ammonia + L-Glutamate. L-Glutamine + H2O <=> L-Glutamate + Ammonia (R00256, EC 3.5.1.2, 6.3.5.5). Catalysed by glutaminase: 114947328; carbamoyl-phosphate synthase / aspartate carbamoyltransferase / dihydroorotase: 114948167.
- Ammonia => Carbamoyl phosphate. 2 ATP + Ammonia + CO2 + H2O <=> 2 ADP + Orthophosphate + Carbamoyl phosphate (R00149, EC 6.3.4.16). Catalysed by carbamoyl-phosphate synthase (ammonia): 114968085.
- L-Glutamine => Carbamoyl phosphate. 2 ATP + L-Glutamine + HCO3- + H2O <=> 2 ADP + Orthophosphate + L-Glutamate + Carbamoyl phosphate (R00575, EC 6.3.5.5). Catalysed by carbamoyl-phosphate synthase / aspartate carbamoyltransferase / dihydroorotase: 114948167.
- 2-Oxoglutaramate => 2-Oxoglutarate. 2-Oxoglutaramate + H2O <=> 2-Oxoglutarate + Ammonia (R00269, EC 3.5.1.3). Catalysed by omega-amidase: 114969893.
- L-Glutamine => D-Glucosamine 6-phosphate. L-Glutamine + D-Fructose 6-phosphate <=> L-Glutamate + D-Glucosamine 6-phosphate (R00768, EC 2.6.1.16). Catalysed by glutamine---fructose-6-phosphate transaminase (isomerizing): 114969166.
- L-Glutamine => 5-Phosphoribosylamine. 5-Phosphoribosylamine + Diphosphate + L-Glutamate <=> L-Glutamine + 5-Phospho-alpha-D-ribose 1-diphosphate + H2O (R01072, EC 2.4.2.14). Catalysed by amidophosphoribosyltransferase: 114970395.
- (S)-1-Pyrroline-5-carboxylate <=> L-Glutamate. (S)-1-Pyrroline-5-carboxylate + NAD+ + 2 H2O <=> L-Glutamate + NADH + H+ (R00707, EC 1.2.1.88). Catalysed by 1-pyrroline-5-carboxylate dehydrogenase: 122960147.
- (S)-1-Pyrroline-5-carboxylate <=> L-Glutamate. (S)-1-Pyrroline-5-carboxylate + NADP+ + 2 H2O <=> L-Glutamate + NADPH + H+ (R00708, EC 1.2.1.88). Catalysed by 1-pyrroline-5-carboxylate dehydrogenase: 122960147.
- L-Alanine <=> Pyruvate. L-Alanine + 2-Oxoglutarate <=> Pyruvate + L-Glutamate (R00258, EC 2.6.1.2). Catalysed by alanine transaminase: 114957726, 114957728, 114957729.
- L-Alanine => Pyruvate. L-Alanine + Glyoxylate <=> Pyruvate + Glycine (R00369, EC 2.6.1.44). Catalysed by alanine-glyoxylate transaminase / (R)-3-amino-2-methylpropionate-pyruvate transaminase: 114958147; alanine-glyoxylate transaminase / serine-glyoxylate transaminase / serine-pyruvate transaminase: 114959717.
- 2-Oxosuccinamate => Oxaloacetate. 2-Oxosuccinamate + H2O <=> Oxaloacetate + Ammonia (R00348, EC 3.5.1.3). Catalysed by omega-amidase: 114969893.
- L-Aspartate <=> Oxaloacetate. L-Aspartate + 2-Oxoglutarate <=> Oxaloacetate + L-Glutamate (R00355, EC 2.6.1.1). Catalysed by aspartate aminotransferase, cytoplasmic: 114967977; aspartate aminotransferase, mitochondrial: 114977218.
- D-Aspartate => Oxaloacetate. D-Aspartate + H2O + Oxygen <=> Oxaloacetate + Ammonia + Hydrogen peroxide (R00359, EC 1.4.3.1). Catalysed by D-aspartate oxidase: 114955910.
- L-Asparagine => L-Aspartate. L-Asparagine + H2O <=> L-Aspartate + Ammonia (R00485, EC 3.5.1.1). Catalysed by L-asparaginase / beta-aspartyl-peptidase: 114960349, 114960395, 122958765.
- L-Aspartate <=> L-Asparagine. ATP + L-Aspartate + L-Glutamine + H2O <=> AMP + Diphosphate + L-Asparagine + L-Glutamate (R00578, EC 6.3.5.4). Catalysed by asparagine synthase (glutamine-hydrolysing): 114965059.
- L-Aspartate => N6-(1,2-Dicarboxyethyl)-AMP. GTP + IMP + L-Aspartate <=> GDP + Orthophosphate + N6-(1,2-Dicarboxyethyl)-AMP (R01135, EC 6.3.4.4). Catalysed by adenylosuccinate synthase: 114946789.
- N6-(1,2-Dicarboxyethyl)-AMP => Fumarate. N6-(1,2-Dicarboxyethyl)-AMP <=> Fumarate + AMP (R01083, EC 4.3.2.2). Catalysed by adenylosuccinate lyase: 114976675.
- L-Aspartate => N-Carbamoyl-L-aspartate. Carbamoyl phosphate + L-Aspartate <=> Orthophosphate + N-Carbamoyl-L-aspartate (R01397, EC 2.1.3.2). Catalysed by carbamoyl-phosphate synthase / aspartate carbamoyltransferase / dihydroorotase: 114948167.
- L-Aspartate => N-(L-Arginino)succinate. ATP + L-Citrulline + L-Aspartate <=> AMP + Diphosphate + N-(L-Arginino)succinate (R01954, EC 6.3.4.5). Catalysed by argininosuccinate synthase: 114963430.
- N-(L-Arginino)succinate => Fumarate. N-(L-Arginino)succinate <=> Fumarate + L-Arginine (R01086, EC 4.3.2.1). Catalysed by argininosuccinate lyase: 114953262.
- N-Acetylaspartylglutamate => N-Acetyl-L-aspartate. N-Acetylaspartylglutamate + H2O <=> N-Acetyl-L-aspartate + L-Glutamate (R10687, EC 3.4.17.21). Catalysed by glutamate carboxypeptidase II (folate hydrolase 1): 114956456, 114974791, 122948340.
- N-Acetylaspartylglutamylglutamate => N-Acetylaspartylglutamate. N-Acetylaspartylglutamylglutamate + H2O <=> N-Acetylaspartylglutamate + L-Glutamate (R10688, EC 3.4.17.21). Catalysed by glutamate carboxypeptidase II (folate hydrolase 1): 114956456, 114974791, 122948340.
